AGORA2 Corynebacterium jeikeium Cj30184 10: Histidine metabolism
Organism: Corynebacterium jeikeium Cj30184 10
12 reactions and 14 genes.

- ATP + 5-Phospho-alpha-D-ribose 1-diphosphate → Diphosphate + 1-(5-Phosphoribosyl)-ATP in the cytosol. ATP phosphoribosyltransferase (EC 2.4.2.17), encoded by JQ45_RS10360.
- H2O + 1-(5-Phosphoribosyl)-ATP → H+ + Diphosphate + 1-(5-Phosphoribosyl)-AMP in the cytosol. phosphoribosyl-ATP pyrophosphatase (EC 3.6.1.31), encoded by JQ45_RS10365 and JQ45_RS04245.
- H2O + 1-(5-Phosphoribosyl)-AMP → 1-(5-Phosphoribosyl)-5-[(5-phosphoribosylamino)methylideneamino]imidazole-4-carboxamide in the cytosol. phosphoribosyl-AMP cyclohydrolase (EC 3.5.4.19), encoded by JQ45_RS04245 and JQ45_RS10365.
- 1-(5-Phosphoribosyl)-5-[(5-phosphoribosylamino)methylideneamino]imidazole-4-carboxamide ⇌ 5-[(5-phospho-1-deoxyribulos-1-ylamino)methylideneamino]-1-(5-phosphoribosyl)imidazole-4-carboxamide in the cytosol. 1-(5-phosphoribosyl)-5-[(5-phosphoribosylamino)methylideneamino)imidazole-4-carboxamide isomerase (EC 5.3.1.16), encoded by JQ45_RS04260.
- L-glutamine + 5-[(5-phospho-1-deoxyribulos-1-ylamino)methylideneamino]-1-(5-phosphoribosyl)imidazole-4-carboxamide → 5-Amino-1-(5-Phospho-D-ribosyl)imidazole-4-carboxamide + D-erythro-1-(Imidazol-4-yl)glycerol 3-phosphate + L-glutamate + H+ in the cytosol. Imidazole-glycerol-3-phosphate synthase (EC 2.4.2.-), encoded by JQ45_RS04265 and JQ45_RS04250.
- D-erythro-1-(Imidazol-4-yl)glycerol 3-phosphate → H2O + 3-(Imidazol-4-yl)-2-oxopropyl phosphate in the cytosol. imidazoleglycerol-phosphate dehydratase (EC 4.2.1.19), encoded by JQ45_RS04275.
- 2-Oxoglutarate + L-Histidinol phosphate ⇌ L-glutamate + 3-(Imidazol-4-yl)-2-oxopropyl phosphate in the cytosol. Histidinol-phosphate aminotransferase (EC 2.6.1.9), encoded by JQ45_RS06455 and JQ45_RS04280.
- H2O + L-Histidinol phosphate → L-Histidinol + phosphate in the cytosol. histidinol-phosphatase (EC 3.1.3.15), encoded by JQ45_RS04255 or JQ45_RS07395.
- L-Histidinol + NAD+ ⇌ H+ + L-Histidinal + NADH in the cytosol. L-histidinol:NAD+ oxidoreductase, encoded by JQ45_RS04285.
- H2O + L-Histidinal + NAD+ → 2 H+ + L-histidine + NADH in the cytosol. L-histidinal:NAD+ oxidoreductase, encoded by JQ45_RS04285.
- H2O + imidazole-4-acetaldehyde + NAD+ → 2 H+ + imidazol-4-ylacetate + NADH in the cytosol. Imidazole Acetaldeyde Dehydrogenase (EC 1.2.1.3), encoded by JQ45_RS03070.
- H2O + Indole-3-acetamide → indole-3-acetate + Ammonium in the cytosol. iad[c] amidohydrolase (EC 3.5.1.4), encoded by JQ45_RS02390.

Genes: JQ45_RS10360, JQ45_RS04285, JQ45_RS04255, JQ45_RS07395, JQ45_RS06455, JQ45_RS04280, JQ45_RS04265, JQ45_RS04250, JQ45_RS04275, JQ45_RS03070, JQ45_RS02390, JQ45_RS04245, JQ45_RS10365, JQ45_RS04260